Organism: Agarivorans albus MKT 106. Proteins placed by automatic annotation (unreviewed entries).

Member: glucosamine-1-phosphate N-acetyltransferase (EC 2.3.1.157); UDP-N-acetylglucosamine diphosphorylase (EC 2.7.7.23). Genes: glmU (AALB_0561, R9PQV0)
  alpha-D-glucosamine 1-phosphate + acetyl-CoA = N-acetyl-alpha-D-glucosamine 1-phosphate + CoA + H(+) [RHEA:13725]
  N-acetyl-alpha-D-glucosamine 1-phosphate + UTP + H(+) = UDP-N-acetyl-alpha-D-glucosamine + diphosphate [RHEA:13509]
Member: UDP-3-O-(3-hydroxymyristoyl)glucosamine N-acyltransferase (EC 2.3.1.191). Genes: lpxD (AALB_1488, R9PJJ1)
  a UDP-3-O-[(3R)-3-hydroxyacyl]-alpha-D-glucosamine + a (3R)-hydroxyacyl-[ACP] = a UDP-2-N,3-O-bis[(3R)-3-hydroxyacyl]-alpha-D-glucosamine + holo-[ACP] + H(+) [RHEA:53836]
Member: lipid-A-disaccharide synthase (EC 2.4.1.182). Genes: lpxB (AALB_1485, R9PJ90)
  a lipid X + a UDP-2-N,3-O-bis[(3R)-3-hydroxyacyl]-alpha-D-glucosamine = a lipid A disaccharide + UDP + H(+) [RHEA:67828]

Pathway: LPS lipid A biosynthesis (bacterial outer membrane biogenesis) in Agarivorans albus MKT 106.
